Organism: Tetracentron sinense. Proteins placed by automatic annotation (unreviewed entries).

Member: glutathione gamma-glutamate hydrolase (EC 3.4.19.13); gamma-glutamyltransferase (EC 2.3.2.2). Genes: HHK36_004088 (A0A834ZU74)
  an S-substituted glutathione + H2O = an S-substituted L-cysteinylglycine + L-glutamate [RHEA:59468]
  an N-terminal (5-L-glutamyl)-[peptide] + an alpha-amino acid = 5-L-glutamyl amino acid + an N-terminal L-alpha-aminoacyl-[peptide] [RHEA:23904]
  glutathione + H2O = L-cysteinylglycine + L-glutamate [RHEA:28807]

Pathway: glutathione metabolism (sulfur metabolism) in Tetracentron sinense.
